terminal olefins biosynthesis II

Organism: Cucumis sativus
Source: CucumberCyc enzyme list, placed on PMN pathways by enzyme name (computationally predicted pathway/genome database)

Steps:
1. a long-chain fatty acyl-[acyl-carrier protein] + malonyl-CoA + a reduced two electron carrier + H+ => a terminal olefin + 2 CO2 + a soluble [acyl-carrier protein] + coenzyme A + an oxidized electron carrier (EC 2.3.1; RXN-13260)
   enzyme: fatty-acyl-[acp] elongase/decarboxylase, encoded by Cucsa.153560

Genes (1): Cucsa.153560

Identifier: PWY-7029
Synonyms: 1-alkenes biosynthesis II
Pathway class: Alkene Biosynthesis
Evidence in the reference record: computational

Summary (from the reference record of this pathway):
General Background Organisms produce hydrocarbons of different types by different mechanisms. Several mechanisms have been described for the production of hydrocarbons from fatty acids or their intermediates, including synthesis of alkanes from fatty aldehydes by decarbonylation (see alkane biosynthesis I and alkane biosynthesis II), synthesis of long-chain olefins by head-to head condensation of fatty acids (see for example hentriaconta-3,6,9,12,15,19,22,25,28-nonaene biosynthesis), and production of alkenes from fatty acids by decarboxylation (see terminal olefins biosynthesis I and terminal olefins biosynthesis II). 1-Alkenes are acyclic hydrocarbons with a single carbon-carbon double bond at the very end of the molecule. Terminal olefins are similar, but may contain additional double bonds throughout the molecule. They are natural products that have important industrial applications as both fuels and chemicals. 1-Alkenes have been reported to occur in both prokaryotes eukaryotes, and are produced by several mechanisms. One such mechanism is the decarbonylation of unsaturated fatty aldehydes [PMID 17731762, 3343228]. However, in some cases the alkenes are synthesized by decarboxylation of free fatty acids. Examples are 1-pentadecene in beetles of the genus Tribolium, 1-heptadecene and related higher unsaturated polyenes in plants such as Carthamus tinctorius [PMID 2583180, 3816783], and C23-C33 dienes and trienes in the green microalga Botryococcus braunii BOT88-2. About This Pathway The locations of double bonds and the stereochemistry of the n-alkadienes produced by the green algae Botryococcus braunii BOT88-2 resemble that of oleate, suggesting that oleate is the direct precursor of the n-alkadienes. Oleate is first extended by successive addition of C2 units derived from malonyl Co-A. Once the appropriate chain length is attained, the compound is decarboxylated and released from the complex. This system that has been named the elongation-decarboxylation mechanism. An isomerization system in Botryococcus braunii converts oleate to elaidate, resulting in production of both cis and trans dienes [PMID 12405558]. The cyanobacterium Synechococcus sp. PCC 7002 produces several terminal olefins [PMID 17731762], the major ones being 1-nonadecene and 1,14-nonadecadiene, although 1-octadecene and an unspecified form of octadecadiene are also formed [PMID 21531827]. These terminal olefins are produced from fatty-acyl-[acp] molecules that are one carbon shorter than the olefins in the same elongation-decarboxylation process that has been described in Botryococcus braunii. In Synechococcus sp. PCC 7002 this transformation is catalyzed by a single large polyketide synthase (PKS) that is encoded by the ols gene [PMID 21531827]. The synthase, which includes eight domains, catalyzes the transfer of the activated fatty acyl from a free carrier protein to an internal acyl-carrier protein module. Once loaded, a central extension module adds two carbons from malonyl-coenzyme A to the acyl-substrate (the third carbon is released as a CO2 molecule) and reduces the β-keto group to a β-hydroxyl. The β-hydroxyl group is activated via sulfation, and subsequently dehydrated, decarboxylated, and finally cleaved off as a terminal olefin [PMID 21531827].
